Glycolysis in Bordetella petrii DSM 12804

Class: Carbohydrate degradation. Proteins placed by automatic annotation (unreviewed entries).

Sub-pathway: D-glyceraldehyde 3-phosphate and glycerone phosphate from D-glucose
Step 4 of 4: fructose-bisphosphate aldolase (EC 4.1.2.13). Genes: fda (Bpet3600, A9HZG4)
  beta-D-fructose 1,6-bisphosphate = D-glyceraldehyde 3-phosphate + dihydroxyacetone phosphate [RHEA:14729]

Sub-pathway: D-glyceraldehyde 3-phosphate from glycerone phosphate
Step 1 of 1: triose-phosphate isomerase (EC 5.3.1.1). Genes: tpi (Bpet1625, A9IGN0)
  D-glyceraldehyde 3-phosphate = dihydroxyacetone phosphate [RHEA:18585]

Sub-pathway: pyruvate from D-glyceraldehyde 3-phosphate
Step 2 of 5: phosphoglycerate kinase (EC 2.7.2.3). Genes: pgk (Bpet3622, A9HZN5)
  (2R)-3-phosphoglycerate + ATP = (2R)-3-phospho-glyceroyl phosphate + ADP [RHEA:14801]
Step 5 of 5: pyruvate kinase (EC 2.7.1.40). Genes: pykA (Bpet0764, A9I5F8)
  pyruvate + ATP = phosphoenolpyruvate + ADP + H(+) [RHEA:18157]
